FAD biosynthesis in Methylomicrobium album BG8

Class: Cofactor biosynthesis. Proteins placed by automatic annotation (unreviewed entries).

Sub-pathway: FAD from FMN
Step 1 of 1: FAD synthase (EC 2.7.7.2); riboflavin kinase (EC 2.7.1.26). Genes: Metal_0873 (H8GFU6)
  FMN + ATP + H(+) = FAD + diphosphate [RHEA:17237]
  riboflavin + ATP = FMN + ADP + H(+) [RHEA:14357]
